# NP+001101207
Organism: Rattus norvegicus (translated from human by orthology)
Identifier: NP_001101207

Regulation collected from pathway and interaction resources:
Phosphorylation at Ser1025 by Prkaca [HPRD, KEA, PhosphoSite, SIGNOR, phosphoELM; PMID 11533025, 18578522, 18707149, 20166139]; Prkx [HPRD, PhosphoSite, phosphoELM]